Organism: Candidatus Nitrospira nitrificans. Proteins placed by automatic annotation (unreviewed entries).

Sub-pathway: UDP-N-acetyl-alpha-D-glucosamine from N-acetyl-alpha-D-glucosamine 1-phosphate
Step 1 of 1: UDP-N-acetylglucosamine diphosphorylase (EC 2.7.7.23); glucosamine-1-phosphate N-acetyltransferase (EC 2.3.1.157). Genes: glmU (COMA2_160091, A0A0S4LBY1)
  N-acetyl-alpha-D-glucosamine 1-phosphate + UTP + H(+) = UDP-N-acetyl-alpha-D-glucosamine + diphosphate [RHEA:13509]
  alpha-D-glucosamine 1-phosphate + acetyl-CoA = N-acetyl-alpha-D-glucosamine 1-phosphate + CoA + H(+) [RHEA:13725]

Pathway: UDP-N-acetyl-alpha-D-glucosamine biosynthesis (nucleotide-sugar biosynthesis) in Candidatus Nitrospira nitrificans.
